L-lysine biosynthesis via AAA pathway in Hesseltinella vesiculosa

Class: Amino-acid biosynthesis. Proteins placed by automatic annotation (unreviewed entries).

Sub-pathway: L-alpha-aminoadipate from 2-oxoglutarate
Step 1 of 5: homocitrate synthase (EC 2.3.3.14). Genes: DM01DRAFT_1367126 (A0A1X2GHG0), DM01DRAFT_1404871 (A0A1X2GT65)
  acetyl-CoA + 2-oxoglutarate + H2O = (2R)-homocitrate + CoA + H(+) [RHEA:12929]
Step 3 of 5: homoaconitate hydratase (EC 4.2.1.36). Genes: DM01DRAFT_1336138 (A0A1X2GH03)
  (2R,3S)-homoisocitrate = cis-homoaconitate + H2O [RHEA:15485]

Sub-pathway: L-lysine from L-alpha-aminoadipate (fungal route)
Step 1 of 3: L-aminoadipate-semialdehyde dehydrogenase (EC 1.2.1.31); L-2-aminoadipate reductase (EC 1.2.1.95). Genes: DM01DRAFT_1377506 (A0A1X2G712)
  (S)-2-amino-6-oxohexanoate + NAD(+) + H2O = L-2-aminoadipate + NADH + 2 H(+) [RHEA:12308]
  (S)-2-amino-6-oxohexanoate + NADP(+) + H2O = L-2-aminoadipate + NADPH + 2 H(+) [RHEA:12304]
  (S)-2-amino-6-oxohexanoate + AMP + diphosphate + NADP(+) = L-2-aminoadipate + NADPH + ATP + H(+) [RHEA:46936]
Step 3 of 3: saccharopine dehydrogenase (NAD(+), L-lysine-forming) (EC 1.5.1.7). Genes: DM01DRAFT_1296312 (A0A1X2G2H0)
  L-saccharopine + NAD(+) + H2O = L-lysine + 2-oxoglutarate + NADH + H(+) [RHEA:12440]
